Pag.A14G000794.1.v3.1
Organism: Populus alba x Populus glandulosa

Ligands in cell-cell communication lists:
- Pag.A06G002803.1.v3.1: listed by PlantPhoneDB; from orthologs
- Pag.A14G001548.1.v3.1: listed by PlantPhoneDB; from orthologs
- Pag.B06G002584.1.v3.1: listed by PlantPhoneDB; from orthologs
- Pag.B14G001457.1.v3.1: listed by PlantPhoneDB; from orthologs